Organism: Paraburkholderia lacunae. Proteins placed by automatic annotation (unreviewed entries).

Member: 6-carboxytetrahydropterin synthase (EC 4.1.2.50). Genes: queD (DLM46_03175, A0A370NFE4)
  7,8-dihydroneopterin 3'-triphosphate + H2O = 6-carboxy-5,6,7,8-tetrahydropterin + triphosphate + acetaldehyde + 2 H(+) [RHEA:27966]
Member: 7-carboxy-7-deazaguanine synthase (EC 4.3.99.3). Genes: queE (DLM46_03170, A0A370NEM8)
  6-carboxy-5,6,7,8-tetrahydropterin + H(+) = 7-carboxy-7-carbaguanine + NH4(+) [RHEA:27974]
Member: 7-cyano-7-deazaguanine synthase (EC 6.3.4.20). Genes: queC (DLM46_03165, A0A370NEG8)
  7-carboxy-7-carbaguanine + NH4(+) + 2 ATP = 7-cyano-7-carbaguanine + 2 AMP + 2 diphosphate + 2 H(+) [RHEA:27982]

Pathway: 7-cyano-7-deazaguanine biosynthesis (purine metabolism) in Paraburkholderia lacunae.
